Organism: Arabidopsis thaliana
Source: PlantRegMap

Targets with a motif in open or footprinted chromatin (1171):
AAE13, AAE17, AAE3, AAE7, ABC4, ABCA4, ABCB28, ABCC5, ABCF1, ABCF2, ABCG1, ABCG5, ABCI20, ABF4, ABI5, ACC1, ACLB-1, ACR6, ACR8, ACT12, ACYB-2, ADH1, AFP2, AFP3, AGL44,
AGL94, AIR12, AK-HSDH II, ALB3, ALDH3I1, ALDH6B2, ALG3, ALP, ALPHA-VPE, AN3, ANTR2, APC3, APO3, APPR6, APX3, AQI, ARF16, ARF18, ARL2, ARPC3, AT1G02020, AT1G02040, AT1G02660, AT1G02670, AT1G02700,
AT1G02990, AT1G03050, AT1G03990, AT1G04560, AT1G04900, AT1G05030, AT1G05350, AT1G05440, AT1G05805, AT1G06070, AT1G06135, AT1G07080, AT1G07660, AT1G08170, AT1G09500, AT1G09510, AT1G09870, AT1G10090, AT1G10350, AT1G10400, AT1G11210, AT1G11220, AT1G11480, AT1G11820, AT1G11970,
AT1G12150, AT1G12160, AT1G12800, AT1G12810, AT1G12990, AT1G13820, AT1G13970, AT1G14345, AT1G14490, AT1G15140, AT1G15150, AT1G15165, AT1G15170, AT1G15175, AT1G15180, AT1G15740, AT1G16650, AT1G16740, AT1G18210, AT1G18310, AT1G18320, AT1G18460, AT1G18740, AT1G19000, AT1G19070,
AT1G19110, AT1G19140, AT1G19210, AT1G19490, AT1G19650, AT1G19660, AT1G19680, AT1G19860, AT1G19970, AT1G19980, AT1G20490, AT1G20515, AT1G20770, AT1G21920, AT1G21975, AT1G22180, AT1G22460, AT1G22600, AT1G22750, AT1G22850, AT1G22860, AT1G23710, AT1G23830, AT1G24530, AT1G26800,
AT1G27000, AT1G27050, AT1G27300, AT1G27330, AT1G28530, AT1G28540, AT1G29060, AT1G30550, AT1G30660, AT1G31410, AT1G31950, AT1G32710, AT1G32730, AT1G33170, AT1G33290, AT1G33600, AT1G44080, AT1G44790, AT1G47970, AT1G47980, AT1G48120, AT1G49450, AT1G50270, AT1G50440, AT1G50450,
AT1G51400, AT1G52220, AT1G52342, AT1G52347, AT1G52430, AT1G52450, AT1G52615, AT1G52618, AT1G52800, AT1G53770, AT1G54500, AT1G55140, AT1G55820, AT1G56130, AT1G56220, AT1G60630, AT1G62780, AT1G62863, AT1G64140, AT1G64142, AT1G64470, AT1G64618, AT1G65110, AT1G65120, AT1G67300,
AT1G67310, AT1G67540, AT1G67785, AT1G67792, AT1G67856, AT1G67880, AT1G68110, AT1G68440, AT1G68620, AT1G68650, AT1G69252, AT1G69480, AT1G69800, AT1G70480, AT1G70650, AT1G70950, AT1G71000, AT1G71080, AT1G71090, AT1G71710, AT1G72250, AT1G72820, AT1G73050, AT1G73120, AT1G73920,
AT1G74448, AT1G74450, AT1G74490, AT1G74780, AT1G74840, AT1G74929, AT1G75140, AT1G75170, AT1G75200, AT1G75210, AT1G75460, AT1G76065, AT1G76220, AT1G77250, AT1G77260, AT1G77370, AT1G77480, AT1G77655, AT1G77660, AT1G77800, AT1G78250, AT1G78560, AT1G78895, AT1G78990, AT1G79090,
AT1G79100, AT1G79150, AT1G79520, AT1G79720, AT1G80865, AT2G01422, AT2G02160, AT2G02410, AT2G03740, AT2G05160, AT2G15020, AT2G16245, AT2G16890, AT2G17680, AT2G18193, AT2G18240, AT2G18370, AT2G18740, AT2G19320, AT2G19400, AT2G21720, AT2G21860, AT2G22241, AT2G22530, AT2G25830,
AT2G26511, AT2G29654, AT2G31010, AT2G31130, AT2G31981, AT2G32020, AT2G32315, AT2G32320, AT2G33847, AT2G34186, AT2G34224, AT2G34230, AT2G34450, AT2G34460, AT2G34620, AT2G36630, AT2G36632, AT2G36885, AT2G36895, AT2G37220, AT2G37478, AT2G37480, AT2G37650, AT2G37660, AT2G37750,
AT2G38025, AT2G38740, AT2G38820, AT2G38905, AT2G39170, AT2G39260, AT2G39270, AT2G39860, AT2G40860, AT2G41150, AT2G42640, AT2G42730, AT2G43018, AT2G43140, AT2G43480, AT2G43500, AT2G44660, AT2G45290, AT2G45300, AT2G45412, AT2G45610, AT2G45720, AT2G45730, AT2G45820, AT2G46000,
AT2G46170, AT2G46290, AT2G46300, AT2G46535, AT2G46787, AT2G47010, AT2G47780, AT2G47790, AT3G01060, AT3G01490, AT3G01570, AT3G02270, AT3G03150, AT3G03160, AT3G03170, AT3G03210, AT3G03320, AT3G03550, AT3G03680, AT3G03790, AT3G05130, AT3G05260, AT3G05700, AT3G06280, AT3G06670,
AT3G06780, AT3G06868, AT3G07195, AT3G07250, AT3G08020, AT3G08530, AT3G08640, AT3G08670, AT3G08762, AT3G09000, AT3G09500, AT3G09620, AT3G09670, AT3G10260, AT3G10415, AT3G11560, AT3G11770, AT3G12010, AT3G12012, AT3G12210, AT3G12320, AT3G12502, AT3G12840, AT3G13130, AT3G13180,
AT3G13980, AT3G14067, AT3G14160, AT3G14595, AT3G15250, AT3G15251, AT3G15280, AT3G15290, AT3G15357, AT3G15420, AT3G15430, AT3G15520, AT3G15860, AT3G16010, AT3G16220, AT3G16990, AT3G17250, AT3G18360, AT3G18362, AT3G18950, AT3G19790, AT3G19800, AT3G20340, AT3G20690, AT3G22100,
AT3G23700, AT3G24190, AT3G24614, AT3G24615, AT3G24640, AT3G26616, AT3G26750, AT3G27210, AT3G27470, AT3G28220, AT3G29075, AT3G43110, AT3G44100, AT3G45230, AT3G45830, AT3G46630, AT3G46920, AT3G47540, AT3G48660, AT3G48820, AT3G48830, AT3G49480, AT3G49510, AT3G49796, AT3G49810,
AT3G49820, AT3G50682, AT3G50860, AT3G51470, AT3G51510, AT3G51670, AT3G52110, AT3G52220, AT3G52230, AT3G53170, AT3G53380, AT3G53400, AT3G53402, AT3G53470, AT3G53830, AT3G54000, AT3G54130, AT3G54440, AT3G54500, AT3G54760, AT3G54940, AT3G55140, AT3G55240, AT3G55520, AT3G55640,
AT3G56010, AT3G56050, AT3G56370, AT3G56580, AT3G56920, AT3G57460, AT3G58060, AT3G58450, AT3G58640, AT3G58700, AT3G59020, AT3G59490, AT3G59500, AT3G59580, AT3G59670, AT3G59780, AT3G60410, AT3G60540, AT3G60690, AT3G60910, AT3G60966, AT3G61260, AT3G61678, AT3G61680, AT3G61826,
AT3G61827, AT3G61829, AT3G62110, AT3G62140, AT3G62260, AT3G62590, AT3G62940, AT3G66652, AT4G00030, AT4G00700, AT4G00840, AT4G00990, AT4G01245, AT4G01270, AT4G01865, AT4G01880, AT4G01883, AT4G02005, AT4G02110, AT4G02120, AT4G02370, AT4G02425, AT4G03420, AT4G05070, AT4G05071,
AT4G05470, AT4G07408, AT4G08230, AT4G10730, AT4G10955, AT4G12005, AT4G12130, AT4G13010, AT4G13050, AT4G14900, AT4G16155, AT4G16500, AT4G16650, AT4G16970, AT4G17200, AT4G17245, AT4G17453, AT4G17560, AT4G17720, AT4G17765, AT4G17830, AT4G18230, AT4G18520, AT4G18530, AT4G18920,
AT4G19010, AT4G20362, AT4G21020, AT4G21926, AT4G22592, AT4G23490, AT4G23820, AT4G23840, AT4G24100, AT4G24480, AT4G25280, AT4G25580, AT4G25670, AT4G25672, AT4G25690, AT4G25692, AT4G25800, AT4G26770, AT4G27530, AT4G27657, AT4G27840, AT4G28290, AT4G28440, AT4G30620, AT4G31070,
AT4G31080, AT4G31115, AT4G31290, AT4G31310, AT4G32272, AT4G32295, AT4G33080, AT4G33467, AT4G33970, AT4G34540, AT4G35110, AT4G35850, AT4G36600, AT4G36980, AT4G37220, AT4G37710, AT4G37895, AT4G38060, AT4G38950, AT4G39360, AT4G39404, AT4G39670, AT4G39986, AT4G40011, AT5G01070,
AT5G01300, AT5G01570, AT5G01881, AT5G02021, AT5G02280, AT5G02430, AT5G02730, AT5G02860, AT5G02950, AT5G03140, AT5G03285, AT5G04090, AT5G04460, AT5G04830, AT5G05200, AT5G05210, AT5G05330, AT5G05480, AT5G05965, AT5G06980, AT5G07315, AT5G07730, AT5G07760, AT5G07870, AT5G08050,
AT5G08340, AT5G10740, AT5G10745, AT5G10950, AT5G11090, AT5G11700, AT5G12980, AT5G13100, AT5G13400, AT5G13770, AT5G14011, AT5G15265, AT5G15500, AT5G15510, AT5G15948, AT5G15950, AT5G16060, AT5G16120, AT5G16140, AT5G16800, AT5G16990, AT5G17190, AT5G17233, AT5G17262, AT5G17760,
AT5G18450, AT5G18910, AT5G18920, AT5G19060, AT5G22730, AT5G25240, AT5G25990, AT5G26200, AT5G26600, AT5G35460, AT5G37340, AT5G37350, AT5G38520, AT5G39520, AT5G40040, AT5G40250, AT5G40645, AT5G41100, AT5G42290, AT5G42440, AT5G43100, AT5G43400, AT5G43770, AT5G43830, AT5G46870,
AT5G46874, AT5G47090, AT5G47400, AT5G47420, AT5G47550, AT5G47900, AT5G47920, AT5G48385, AT5G48610, AT5G49120, AT5G49435, AT5G49440, AT5G50230, AT5G50360, AT5G50361, AT5G51530, AT5G51540, AT5G52070, AT5G52420, AT5G52495, AT5G52500, AT5G52800, AT5G53270, AT5G53570, AT5G54300,
AT5G54930, AT5G54940, AT5G54970, AT5G55520, AT5G55640, AT5G55670, AT5G56100, AT5G57080, AT5G57345, AT5G57610, AT5G57790, AT5G58160, AT5G58450, AT5G59080, AT5G59480, AT5G60000, AT5G60930, AT5G60940, AT5G61530, AT5G61910, AT5G61920, AT5G61940, AT5G61950, AT5G62710, AT5G63180,
AT5G63640, AT5G64320, AT5G64430, AT5G64710, AT5G64780, AT5G64880, AT5G65300, AT5G65920, AT5G66053, AT5G66080, AT5G66090, AT5G66580, AT5G66590, AT5G66780, AT5G66810, AT5G67140, AT5G67200, AT5G67460, ATAF1, ATB' ALPHA, ATGSTF13, ATH13, ATK1, AtLEA4-1, ATLP-1,
ATOEP16-2, ATPD, AtRZ-1c, ATTPPA, ATXRCC1, AZG2, BAG7, BAM1, BAM2, BAM7, BBX31, BEE1, BEH2, BEH4, BETA-OHASE 2, BGAL8, BIM2, BMY3, BON2, BRH1, BST1, BTI2, BTS, BUB3.1, BUG22,
bZIP3, BZIP60, CAC1, CAC3, CALS5, CAMBP25, CAP1, CAX7, CBF1, CBF2, CBF4, CDPK6, CESA1, CGLD27, CHIL, CHR4, CHY1, CIB1, CKB2, ckl12, CLH1, CLPC1, CML37, CMT2, CNI1,
COL4, COR413-PM1, CPA, CPL2, Cpn60beta3, cPT4, CPUORF47, CRD1, CRF3, CRF6, CRK3, CRT1a, CRY3, CSP3, CXE12, CYCP2;1, CYP71B2, CYP97B3, CYS2, CYSA, CYTC-2, DAN1, DAR7, DAU2, DDB2,
DFC, DFR, DGK1, DGR2, DHAR3, DHS1, dNK, DREB2B, DRM2, DSI-1VOC, DUF6, DWF5, E1 ALPHA, ECA4, EDA12, EDA6, EDL3, EDS1, EIN3, EMB1135, EMB1303, EMB1687, EMB2795, EMS1, EPC1,
ERD10, ERD9, ERF1-3, ERF10, ERS, ERS1, ETG1, EXL2, EXL4, EXO70H4, EXPA2, FAB1A, FaTA, FBH3, FBL17, FBP, FBS2, FBS3, FC2, FD1, FdC2, FED A, FEI1, FEI2, FER3,
FER4, FHL, FIP2, FLA10, FLC, FPS2, FRO3, G18F, G2484-1, G3Pp4, GATA1, GB1, GBF2, GBSS1, GFAT, GGT1, GIF3, GLDP1, GLX1, GLYI8, GolS1, GolS2, GolS3, GPX6, GRF5,
GSL1, GSR 1, GSTF6, GSTU18, GSTU20, GSTU9, GTE7, GUN5, GUT1, HAOX2, HCEF1, HCF136, HHP2, HOG1, Hrd1B, HTA7, HTB2, HVA22B, HVA22K, HY2, I-2, IAA19, IAA7, IBR5, ICME-LIKE2,
IMPA-9, INT1, INVH, IRX14, IRX9-L, ISU1, JAZ3, KEA3, KICP-02, KIN1, KIN2, KINESIN-12B, KMS2, KNAT4, KT2/3, LBD4, LBD41, LCAT3, LCD1, LGT9, LHCA1, Lhca6, LHCB4.1, LHCB6, LHY,
LPA3, LPPepsilon1, LPPgamma, LSF1, M10, MAMI, MAN7, MAP65-2, MAPKKK16, MAPKKK18, MAPKKK19, MAX2, MBD11, MC7, MCM8, MEE4, MEF20, MFP1, MGP2, MHX, MIPS1, MIPS2, MIR164b, MIR164c, MIR168b,
MIR777, MIR870, MIRO2, MIS12, MKK10, MPK15, MPK7, MS1, MTACP-1, MTM1, MTP11, MYB12, MYB34, MYB77, NAC014, NAC032, NAC053, NAC062, NAC3, NAD-ME2, NAI1, NAP, NCED3, NDB2, NF-YA1,
NF-YA9, NF-YB3, NF-YB8, NFC5, NFXL2, NHO1, NHX3, NMD3, NodGS, NOL, NPQ4, NTMC2T4, NTMC2T5.1, NTT1, NUDT16, OCT5, OLEO1, OPCL1, OPT3, ORA47, OVA4, PAA2, PAO2, PAP1, PAP18,
PARC6, PCL1, PDC2, PDIL1-1, PDIL1-3, PDV1, PEN2, PER1, PETE1, PEX11D, PFA-DSP3, PFK2, PGI1, PGLCT, PHT4;2, PHYB, PI4K GAMMA 4, PIF4, PIL2, PIL6, PIMT2, PIN4, PIP5K9, PLDEPSILON, PLL4,
PLS, PMR5, PMSR4, PNC2, PnsB5, POR C, PP2-A15, PP2-B15, PP2A, PP2CA, PP2CG1, PRA7, PRA8, PRF3, PRN, PRR9, PRXCA, PSAG, PSAH-1, PSAH2, PSB27, PSB28, PSB29, PSBO1, PSBP-1,
PSBP-2, PSBQ-2, PSBQA, PSBR, PSBTN, PSBW, PSRP5, PSY1, PTAC17, PTAC2, PTF1, PUB18, PUB19, PUB26, PUP16, RAB6A, RABA4B, RAD23A, RAD23B, RAD23C, RAD4, RAP2.6, RBCS1A, RBCS3B, RBL,
RD20, RDR6, RGP1, RH20, RHA2B, RHD1, RHD2, RPL16A, RPL23AA, RPT1A, RTFL15, RTFL17, RTFL6, RVE1, RVE2, S6K2, SAC9, SAE2, SARA1A, SAUL1, SBH2, SCAMP2, SCE1, SCL8, SCP2,
scpl20, SCPL49, SD3, SDH2-2, SDH2-3, SDN2, SDR5, SEP1, SHD, SIP2, SIP3, SIR, SIZ1, SK13, SKP2B, SNRK2.3, SNRK2.7, SNX2a, SOS5, SPA1, SPD1, SPS1, SR34, SR34b, SRF2,
SRF3, SS3, SS4, SUC1, SUC2, SUC5, SULTR1;2, SUMO1, SVR3, SWEET4, SWI1, SYP23, SYP43, SYP73, TAPX, TBL22, TBP1, TES, TFIIIA, TIC, Tic22-III, TIL, TIM9, TIR1, TLP-3,
TOC120, TOM3, TOM5, TOPP3, TOPP7, TPC1, TPPE, TPPG, TPPH, TRFL1, TRFL6, TRM5, TROL, TSPO, TTN10, TUA4, TXND9, TZP, U49.1, UBC16, UBC19, UBC32, UGE5, UGP1, UGT73B1,
UGT85A1, UMAMIT6, UNE18, UP6, UPL4, URE, VHA-A, VPS41, VSR3, WDR5a, WIN2, WIP2, WNK4, WNK6, WRKY2, WSIP2, XBAT33, XT2, YLMG2, YUC8, ZKT

Regulon: PIL5 targets
Transcription factor gene: AT2G20180
